Organism: Halapricum salinum. Proteins placed by automatic annotation (unreviewed entries).

Sub-pathway: 2-amino-4-hydroxy-6-hydroxymethyl-7,8-dihydropteridine diphosphate from 7,8-dihydroneopterin triphosphate
Step 3 of 4: dihydroneopterin aldolase (EC 4.1.2.25). Genes: mptD (DV733_05740, A0A4D6HC05)
  7,8-dihydroneopterin = 6-hydroxymethyl-7,8-dihydropterin + glycolaldehyde [RHEA:10540]
Step 4 of 4: 2-amino-4-hydroxy-6-hydroxymethyldihydropteridine diphosphokinase (EC 2.7.6.3). Genes: mptE (DV733_13105, A0A4D6HFS1)
  6-hydroxymethyl-7,8-dihydropterin + ATP = (7,8-dihydropterin-6-yl)methyl diphosphate + AMP + H(+) [RHEA:11412]

Pathway: tetrahydrofolate biosynthesis (cofactor biosynthesis) in Halapricum salinum.
